Organism: Paraburkholderia diazotrophica. Proteins placed by automatic annotation (unreviewed entries).

Sub-pathway: UDP-alpha-D-glucuronate from UDP-alpha-D-glucose
Step 1 of 1: UDP-glucose 6-dehydrogenase (EC 1.1.1.22). Genes: SAMN05192539_1001528 (A0A1H6QYR9), SAMN05192539_1014174 (A0A1H7AF90)
  UDP-alpha-D-glucose + 2 NAD(+) + H2O = UDP-alpha-D-glucuronate + 2 NADH + 3 H(+) [RHEA:23596]

Pathway: UDP-alpha-D-glucuronate biosynthesis (nucleotide-sugar biosynthesis) in Paraburkholderia diazotrophica.
